16S rRNA modification in Lactococcus lactis sub lactis Il1403

Genome GCF_000006865.1 (Bacilli); 11 of 16 orthologous groups present.

- RsmA, 16S rRNA A1518 and A1519 N6-dimethyltransferase RsmA/KsgA/DIM1 (COG0030; EC 2.1.1.182): L_RS03690 (WP_003129621.1, 294 aa)
  adenosine(1518)/adenosine(1519) in 16S rRNA + 4 S-adenosyl-L-methionine = N(6)-dimethyladenosine(1518)/N(6)-dimethyladenosine(1519) in 16S rRNA + 4 S-adenosyl-L-homocysteine + 4 H(+)
- RsmB, 16S rRNA C967 or C1407 C5-methylase, RsmB/RsmF family (COG0144; EC 2.1.1.176): L_RS09835 (WP_010906185.1, 424 aa)
  cytidine(967) in 16S rRNA + S-adenosyl-L-methionine = 5-methylcytidine(967) in 16S rRNA + S-adenosyl-L-homocysteine + H(+)
- RsmC, 16S rRNA G1207 or 23S rRNA G1835 methylase RsmC/RlmG (COG2813; EC 2.1.1.172;EC 2.1.1.174): L_RS07545 (WP_003130463.1, 200 aa)
  guanosine(1207) in 16S rRNA + S-adenosyl-L-methionine = N(2)-methylguanosine(1207) in 16S rRNA + S-adenosyl-L-homocysteine + H(+); guanosine(1835) in 23S rRNA + S-adenosyl-L-methionine = N(2)-methylguanosine(1835) in 23S rRNA + S-adenosyl-L-homocysteine + H(+)
- RsmD, 16S rRNA G966 N2-methylase RsmD (COG0742; EC 2.1.1.171): L_RS11335 (WP_015427191.1, 179 aa)
  guanosine(966) in 16S rRNA + S-adenosyl-L-methionine = N(2)-methylguanosine(966) in 16S rRNA + S-adenosyl-L-homocysteine + H(+)
- RsmE, 16S rRNA U1498 N3-methylase RsmE (COG1385; EC 2.1.1.193): L_RS00595 (WP_010905117.1, 250 aa)
  uridine(1498) in 16S rRNA + S-adenosyl-L-methionine = N(3)-methyluridine(1498) in 16S rRNA + S-adenosyl-L-homocysteine + H(+)
- RsmG, 16S rRNA G527 N7-methylase RsmG (COG0357; EC 2.1.1.170): L_RS07030 (WP_003131091.1, 238 aa)
  guanosine(527) in 16S rRNA + S-adenosyl-L-methionine = N(7)-methylguanosine(527) in 16S rRNA + S-adenosyl-L-homocysteine
- RmsH, 16S rRNA C1402 N4-methylase RsmH (COG0275; EC 2.1.1.199): L_RS04555 (WP_010905597.1, 317 aa)
  cytidine(1402) in 16S rRNA + S-adenosyl-L-methionine = N(4)-methylcytidine(1402) in 16S rRNA + S-adenosyl-L-homocysteine + H(+)
- RsmI, 16S rRNA C1402 (ribose-2'-O) methylase RsmI (COG0313; EC 2.1.1.198): L_RS02100 (WP_010905318.1, 291 aa)
  cytidine(1402) in 16S rRNA + S-adenosyl-L-methionine = 2'-O-methylcytidine(1402) in 16S rRNA + S-adenosyl-L-homocysteine + H(+)
- RimM, 16S rRNA maturation factor RimM (COG0806): L_RS08175 (WP_003130707.1, 171 aa)
- RsuA, 16S rRNA U516 or 23S rRNA U2605 pseudouridylate synthase RsuA (COG1187; EC 5.4.99.19): L_RS06685 (WP_010905862.1, 239 aa), L_RS07075 (WP_031296465.1, 178 aa), L_RS11755 (WP_031296592.1, 242 aa)
  uridine(516) in 16S rRNA = pseudouridine(516) in 16S rRNA
- YbeY, 16S rRNA maturation RNase YbeY (COG0319): L_RS05710 (WP_003130652.1, 162 aa)
Not found in this genome: IMP4 (COG2136), Nop10 (COG2260), Tsr3 (COG2042), GAR1 (COG3277), RlmE (COG0293)
